Pathway: Tryptophan metabolism - Burkholderia glumae BGR1
KEGG pathway bgl00380
Organism: Burkholderia glumae BGR1 (Prokaryotes > Bacteria > Betaproteobacteria > Burkholderia)
The steps and any description are KEGG's general ones. This genome's genes are matched to them by orthology.
Class: Metabolism > Amino acid metabolism

Reactions
  L-Tryptophan => L-Formylkynurenine. L-Tryptophan + Oxygen <=> L-Formylkynurenine (R00678, EC 1.13.11.11). Catalysed by tryptophan 2,3-dioxygenase: bglu_1g29400.
  L-Formylkynurenine => L-Kynurenine. L-Formylkynurenine + H2O <=> Formate + L-Kynurenine (R01959, EC 3.5.1.9). Catalysed by arylformamidase: bglu_1g29380.
  3-Hydroxy-L-kynurenine => 3-Hydroxyanthranilate. 3-Hydroxy-L-kynurenine + H2O <=> 3-Hydroxyanthranilate + L-Alanine (R02668, EC 3.7.1.3). Catalysed by kynureninase: bglu_1g29390, bglu_2g11770.
  3-Hydroxyanthranilate => Cinnavalininate. 2 3-Hydroxyanthranilate + 4 Oxygen <=> Cinnavalininate + 2 Superoxide + 2 Hydrogen peroxide + 2 H+ (R02670, EC 1.11.1.21, 1.11.1.6). Catalysed by catalase: bglu_1g00120, bglu_1g22650, bglu_2g19650; catalase-peroxidase: bglu_2g21370.
  Indole-3-acetaldehyde => Indole-3-acetate. Indole-3-acetaldehyde + NAD+ + H2O <=> Indole-3-acetate + NADH + H+ (R02678, EC 1.2.1.3). Catalysed by aldehyde dehydrogenase (NAD+): bglu_1g27880, bglu_2g09460, bglu_2g10450, bglu_2g18960.
  (Indol-3-yl)acetamide => Indole-3-acetate. (Indol-3-yl)acetamide + H2O <=> Indole-3-acetate + Ammonia (R03096, EC 3.5.1.4). Catalysed by amidase: bglu_1g02020, bglu_2g00950, bglu_2g14400.
  3-Indoleacetonitrile => Indole-3-acetate. 3-Indoleacetonitrile + 2 H2O <=> Indole-3-acetate + Ammonia (R03093, EC 3.5.5.1). Catalysed by nitrilase: bglu_1g01570, bglu_3p0450.
  L-Formylkynurenine => Formylanthranilate. L-Formylkynurenine + H2O <=> Formylanthranilate + L-Alanine (R03936, EC 3.7.1.3). Catalysed by kynureninase: bglu_1g29390, bglu_2g11770.
  Formylanthranilate => Anthranilate. Formylanthranilate + H2O <=> Formate + Anthranilate (R00988, EC 3.5.1.9). Catalysed by arylformamidase: bglu_1g29380.
  L-Kynurenine => Anthranilate. L-Kynurenine + H2O <=> Anthranilate + L-Alanine (R00987, EC 3.7.1.3). Catalysed by kynureninase: bglu_1g29390, bglu_2g11770.
  2-Oxoadipate => Glutaryl-CoA. 2-Oxoadipate + CoA + NAD+ <=> Glutaryl-CoA + CO2 + NADH + H+ (R01933, EC 1.2.1.-). Catalysed by dihydrolipoyl dehydrogenase: bglu_1g19920, bglu_1g24790, bglu_2g02670; 2-oxoglutarate dehydrogenase E2 component (dihydrolipoamide succinyltransferase): bglu_1g19930.
  Glutaryl-CoA => Crotonoyl-CoA. Glutaryl-CoA + Electron-transferring flavoprotein <=> Crotonoyl-CoA + Reduced electron-transferring flavoprotein + CO2 (R02488, EC 1.3.8.6). Catalysed by glutaryl-CoA dehydrogenase: bglu_1g06890.
  Crotonoyl-CoA => (S)-3-Hydroxybutanoyl-CoA. (S)-3-Hydroxybutanoyl-CoA <=> Crotonoyl-CoA + H2O (R03026, EC 4.2.1.17). Catalysed by enoyl-CoA hydratase: bglu_1g04500.
  Acetoacetyl-CoA => Acetyl-CoA. 2 Acetyl-CoA <=> CoA + Acetoacetyl-CoA (R00238, EC 2.3.1.9). Catalysed by acetyl-CoA C-acetyltransferase: bglu_1g14720, bglu_1g15930, bglu_1g32390.
  5-Hydroxy-N-formylkynurenine => 5-Hydroxykynurenine. 5-Hydroxy-N-formylkynurenine + H2O <=> 5-Hydroxykynurenine + Formate (R04911, EC 3.5.1.9). Catalysed by arylformamidase: bglu_1g29380.
  5-Hydroxyindoleacetaldehyde => 5-Hydroxyindoleacetate. 5-Hydroxyindoleacetaldehyde + NAD+ + H2O <=> 5-Hydroxyindoleacetate + H+ + NADH (R04903, EC 1.2.1.3). Catalysed by aldehyde dehydrogenase (NAD+): bglu_1g27880, bglu_2g09460, bglu_2g10450, bglu_2g18960.
